One subsystem of AGORA2 Pseudomonas mendocina NEB698, a genome-scale metabolic model of Pseudomonas mendocina NEB698, version 2.01: 180 reactions and 31 genes (part 1 of 2).
Reactions are grouped by the subsystem they have in other AGORA2 strains.

1. 14-methyl-hexa-decanoyl-ACP[acyl-carrier-protein] transferase, EC 2.3.1.180
   14-methyl-hexa-decanoyl-ACP + Coenzyme A ⇌ acyl carrier protein + fa12coa,Anteiso-C17:0 CoA Anteisoheptadecanoyl-CoA  (cytoplasm)
   Genes: C7A17_RS01435 or C7A17_RS09130

2. 2-methylbutanoyl-CoA[acyl-carrier-protein] transferase, EC 2.3.1.180
   2-methylbutanoyl-CoA(4-) + acyl carrier protein ⇌ 2-methylbutanoyl-ACP,2-methylbutyryl-ACP + Coenzyme A  (cytoplasm)
   Genes: C7A17_RS01435 or C7A17_RS09130

3. 12-methyl-tetra-decanoyl-ACP[acyl-carrier-protein] transferase, EC 2.3.1.180
   12-methyl-tetra-decanoyl-ACP + Coenzyme A ⇌ acyl carrier protein + fa4coa,Anteiso-C15:0 CoA Anteisopentadecanoyl-CoA  (cytoplasm)
   Genes: C7A17_RS01435 or C7A17_RS09130

4. 2-methylpropionyl-CoA[acyl-carrier-protein] transferase, EC 2.3.1.180
   acyl carrier protein + isobutyryl-CoA(4-) ⇌ 2-methylpropionyl-ACP,isobutyryl-ACP + Coenzyme A  (cytoplasm)
   Genes: C7A17_RS09130 or C7A17_RS01435

5. 14-methyl-pentadecanoyl-ACP[acyl-carrier-protein] transferase, EC 2.3.1.180
   14-methyl-pentadecanoyl-ACP + Coenzyme A ⇌ acyl carrier protein + fa6coa,Iso-C16:0 CoA Isohexadecanoyl-CoA  (cytoplasm)
   Genes: C7A17_RS01435 or C7A17_RS09130

6. 15-methyl-hexa-decanoyl-ACP[acyl-carrier-protein] transferase, EC 2.3.1.180
   15-methyl-hexa-decanoyl-ACP + Coenzyme A ⇌ acyl carrier protein + fa11coa, Iso-C17:0 CoA Isoheptadecanoyl-CoA  (cytoplasm)
   Genes: C7A17_RS09130 or C7A17_RS01435

7. 13-methyl-tetra-decanoyl-ACP[acyl-carrier-protein] transferase, EC 2.3.1.180
   13-methyl-tetra-decanoyl-ACP + Coenzyme A ⇌ acyl carrier protein + fa3coa,Iso-C15:0 CoA Isopentadecanoyl-CoA  (cytoplasm)
   Genes: C7A17_RS09130 or C7A17_RS01435

8. 12-methyl-tridecanoyl-ACP[acyl-carrier-protein] transferase, EC 2.3.1.180
   12-methyl-tridecanoyl-ACP + Coenzyme A ⇌ acyl carrier protein + fa1coa,Iso-C14:0 CoA Isotetradecanoyl-CoA  (cytoplasm)
   Genes: C7A17_RS01435 or C7A17_RS09130

9. 3-methylbutanoyl-CoA[acyl-carrier-protein] transferase, EC 2.3.1.180
   acyl carrier protein + Isovaleryl-CoA ⇌ 3-methylbutanoyl-ACP,isovaleryl-ACP + Coenzyme A  (cytoplasm)
   Genes: C7A17_RS09130 or C7A17_RS01435

10. hexadecanoyl-ACP[acyl-carrier-protein] transferase, EC 2.3.1.180
   Coenzyme A + Palmitoyl-ACP (n-C16:0ACP) ⇌ acyl carrier protein + Palmitoyl-CoA (n-C16:0CoA)  (cytoplasm)
   Genes: C7A17_RS01435 or C7A17_RS09130

11. stearyl-ACP[acyl-carrier-protein] transferase, EC 2.3.1.180
   Coenzyme A + Octadecanoyl-ACP (n-C18:0ACP) ⇌ acyl carrier protein + Stearoyl-CoA (n-C18:0CoA)  (cytoplasm)
   Genes: C7A17_RS01435 or C7A17_RS09130

12. tetradecanoyl-ACP[acyl-carrier-protein] transferase, EC 2.3.1.180
   Coenzyme A + Myristoyl-ACP (n-C14:0ACP) ⇌ acyl carrier protein + Tetradecanoyl-CoA (n-C14:0CoA)  (cytoplasm)
   Genes: C7A17_RS01435 or C7A17_RS09130

13. myristoyl-1-acylglycerol-3-phosphate O-acyltransferase, EC 2.3.1.51
   1-tetradecanoyl-sn-glycerol 3-phosphate + Tetradecanoyl-CoA (n-C14:0CoA) → Coenzyme A + 1,2-ditetradecanoyl-sn-glycerol 3-phosphate  (cytoplasm)
   Genes: C7A17_RS24605 or C7A17_RS13095 or C7A17_RS10300 or C7A17_RS10275 or C7A17_RS17290

14. CDP-diacylglycerol synthetase (n-C14:0), EC 2.7.7.41
   CTP + proton + 1,2-ditetradecanoyl-sn-glycerol 3-phosphate → CDP-1,2-ditetradecanoylglycerol + Diphosphate  (cytoplasm)
   Genes: C7A17_RS19430 or C7A17_RS10305

15. Phosphatidylglycerol synthase (n-C14:0), EC 2.7.8.5
   CDP-1,2-ditetradecanoylglycerol + Glycerol 3-phosphate → CMP + proton + Phosphatidylglycerophosphate (ditetradecanoyl, n-C14:0)  (cytoplasm)
   Genes: C7A17_RS23215 or C7A17_RS10280

16. phosphatidylglycerol phosphate phosphatase (n-C14:0), EC 3.1.3.27
   Water + Phosphatidylglycerophosphate (ditetradecanoyl, n-C14:0) → Phosphatidylglycerol (ditetradecanoyl, n-C14:0) + hydrogenphosphate  (cytoplasm)
   Genes: C7A17_RS14525

17. myristoyl-cardiolipin synthase, EC 2.7.8.-
   2 Phosphatidylglycerol (ditetradecanoyl, n-C14:0) ⇌ cardiolipin (tetratetradecanoyl, n-C14:0) + Glycerol  (cytoplasm)
   Genes: C7A17_RS10820 or C7A17_RS17325 or C7A17_RS23430

18. palmitoyl-cardiolipin synthase, EC 2.7.8.-
   2 Phosphatidylglycerol (dihexadecanoyl, n-C16:0) ⇌ cardiolipin (tetrahexadecanoyl, n-C16:0) + Glycerol  (cytoplasm)
   Genes: C7A17_RS17325 or C7A17_RS23430 or C7A17_RS10820

19. stearoyl-cardiolipin synthase, EC 2.7.8.-
   2 Phosphatidylglycerol (dioctadecanoyl, n-C18:0) ⇌ cardiolipin (tetraoctadecanoyl, n-C18:0) + Glycerol  (cytoplasm)
   Genes: C7A17_RS10820 or C7A17_RS17325 or C7A17_RS23430

20. anteisopentadecanoyl-cardiolipin synthase, EC 2.7.8.-
   2 Phosphatidylglycerol (12-methyl-tetradecanoyl, anteiso-C15) ⇌ cardiolipin (12-methyl-tetradecanoyl, anteiso-C15) + Glycerol  (cytoplasm)
   Genes: C7A17_RS17325 or C7A17_RS23430 or C7A17_RS10820

21. anteisoheptadecanoyl-cardiolipin synthase, EC 2.7.8.-
   2 Phosphatidylglycerol (14-methyl-hexadecanoyl, anteiso-C17) ⇌ cardiolipin (14-methyl-hexadecanoyl, anteiso-C17) + Glycerol  (cytoplasm)
   Genes: C7A17_RS23430 or C7A17_RS17325 or C7A17_RS10820

22. isotetradecanoyl-cardiolipin synthase, EC 2.7.8.-
   2 Phosphatidylglycerol (12-methyltridecanoyl, iso-C14) ⇌ cardiolipin (12-methyl-tridecanoyl, iso-C14) + Glycerol  (cytoplasm)
   Genes: C7A17_RS17325 or C7A17_RS23430 or C7A17_RS10820

23. isopentadecanoyl-cardiolipin synthase, EC 2.7.8.-
   2 Phosphatidylglycerol (13-methyltetradecanoyl, iso-C15) ⇌ cardiolipin (13-methyl-tetradecanoyl, iso-C15) + Glycerol  (cytoplasm)
   Genes: C7A17_RS10820 or C7A17_RS23430 or C7A17_RS17325

24. isohexadecanoyl-cardiolipin synthase, EC 2.7.8.-
   2 Phosphatidylglycerol (14-methylpentadecanoyl, iso-C16) ⇌ cardiolipin (14-methyl-pentadecanoyl, iso-C16) + Glycerol  (cytoplasm)
   Genes: C7A17_RS23430 or C7A17_RS17325 or C7A17_RS10820

25. isoheptadecanoyl-cardiolipin synthase, EC 2.7.8.-
   2 Phosphatidylglycerol (15-methyl-hexadecanoyl, iso-C17) ⇌ cardiolipin (15-methyl-hexadecanoyl, iso-C17) + Glycerol  (cytoplasm)
   Genes: C7A17_RS10820 or C7A17_RS17325 or C7A17_RS23430

26. Glycerol Kinase, EC 2.7.1.30
   ATP + Glycerol → ADP + Glycerol 3-phosphate + proton  (cytoplasm)
   Genes: C7A17_RS03985

27. glycerol-3-phosphate acyltransferase (C12:0), EC 2.3.1.15
   Dodecanoyl-ACP (n-C12:0ACP) + Glycerol 3-phosphate → 1-acyl-sn-glycerol 3-phosphate(2-) + acyl carrier protein  (cytoplasm)
   Genes: C7A17_RS01935 or (C7A17_RS01440 and C7A17_RS13840)

28. 1-tetradecanoyl-sn-glycerol 3-phosphate O-acyltransferase (n-C12:0), EC 2.3.1.51
   1-acyl-sn-glycerol 3-phosphate(2-) + Dodecanoyl-ACP (n-C12:0ACP) → acyl carrier protein + 1,2-didodecanoyl-sn-glycerol 3-phosphate  (cytoplasm)
   Genes: C7A17_RS10300 or C7A17_RS13095 or C7A17_RS17290 or C7A17_RS10275 or C7A17_RS24605

29. CDP-diacylglycerol synthetase (n-C12:0), EC 2.7.7.41
   CTP + proton + 1,2-didodecanoyl-sn-glycerol 3-phosphate → CDP-1,2-didodecanoylglycerol + Diphosphate  (cytoplasm)
   Genes: C7A17_RS10305 or C7A17_RS19430

30. Phosphatidylglycerol synthase (n-C12:0), EC 2.7.8.5
   CDP-1,2-didodecanoylglycerol + Glycerol 3-phosphate → CMP + proton + Phosphatidylglycerophosphate (didodecanoyl, n-C12:0)  (cytoplasm)
   Genes: C7A17_RS23215 or C7A17_RS10280

31. phosphatidylglycerol phosphate phosphatase (n-C14:0), EC 3.1.3.27
   Water + Phosphatidylglycerophosphate (didodecanoyl, n-C12:0) → Phosphatidylglycerol (didodecanoyl, n-C12:0) + hydrogenphosphate  (cytoplasm)
   Genes: C7A17_RS14525

32. Phosphatidylserine syntase (n-C12:0), EC 2.7.8.8
   CDP-1,2-didodecanoylglycerol + L-serine → CMP + proton + phosphatidylserine (didodecanoyl, n-C12:0)  (cytoplasm)
   Genes: C7A17_RS05130

33. Phosphatidylserine decarboxylase (n-C12:0), EC 4.1.1.65
   proton + phosphatidylserine (didodecanoyl, n-C12:0) → Carbon dioxide + phosphatidylethanolamine (didodecanoyl, n-C12:0)  (cytoplasm)
   Genes: C7A17_RS06795

34. Lysophospholipase L1 (2-acylglycerophosphotidate, n-C12:0), EC 3.1.1.5
   1-acyl-sn-glycerol 3-phosphate(2-) + Water → laurate + Glycerol 3-phosphate + proton  (cytoplasm)
   Genes: C7A17_RS12625 or C7A17_RS02465

35. glycerol-3-phosphate acyltransferase (C14:0), EC 2.3.1.15
   Glycerol 3-phosphate + Myristoyl-ACP (n-C14:0ACP) → 1-tetradecanoyl-sn-glycerol 3-phosphate + acyl carrier protein  (cytoplasm)
   Genes: C7A17_RS01935 or (C7A17_RS13840 and C7A17_RS01440)

36. 1-tetradecanoyl-sn-glycerol 3-phosphate O-acyltransferase (n-C14:0), EC 2.3.1.51
   1-tetradecanoyl-sn-glycerol 3-phosphate + Myristoyl-ACP (n-C14:0ACP) → acyl carrier protein + 1,2-ditetradecanoyl-sn-glycerol 3-phosphate  (cytoplasm)
   Genes: C7A17_RS13095 or C7A17_RS10300 or C7A17_RS10275 or C7A17_RS17290 or C7A17_RS24605

37. Lysophospholipase L1 (2-acylglycerophosphotidate, n-C14:0), EC 3.1.1.5
   1-tetradecanoyl-sn-glycerol 3-phosphate + Water → Glycerol 3-phosphate + proton + tetradecanoate (n-C14:0)  (cytoplasm)
   Genes: C7A17_RS12625 or C7A17_RS02465

38. glycerol-3-phosphate acyltransferase (C14:1), EC 2.3.1.15
   Glycerol 3-phosphate + cis-tetradec-7-enoyl-[acyl-carrier protein] (n-C14:1) → 1-tetradec-7-enoyl-sn-glycerol 3-phosphate + acyl carrier protein  (cytoplasm)
   Genes: C7A17_RS01935 or (C7A17_RS01440 and C7A17_RS13840)

39. 1-tetradec-7-enoyl-sn-glycerol 3-phosphate O-acyltransferase (n-C14:1), EC 2.3.1.51
   1-tetradec-7-enoyl-sn-glycerol 3-phosphate + cis-tetradec-7-enoyl-[acyl-carrier protein] (n-C14:1) → acyl carrier protein + 1,2-ditetradec-7-enoyl-sn-glycerol 3-phosphate  (cytoplasm)
   Genes: C7A17_RS24605 or C7A17_RS13095 or C7A17_RS10300 or C7A17_RS10275 or C7A17_RS17290

40. CDP-diacylglycerol synthetase (n-C14:1), EC 2.7.7.41
   CTP + proton + 1,2-ditetradec-7-enoyl-sn-glycerol 3-phosphate → CDP-1,2-ditetradec-7-enoylglycerol + Diphosphate  (cytoplasm)
   Genes: C7A17_RS19430 or C7A17_RS10305

41. Phosphatidylglycerol synthase (n-C14:1), EC 2.7.8.5
   CDP-1,2-ditetradec-7-enoylglycerol + Glycerol 3-phosphate → CMP + proton + Phosphatidylglycerophosphate (ditetradec-7-enoyl, n-C14:1)  (cytoplasm)
   Genes: C7A17_RS10280 or C7A17_RS23215

42. phosphatidylglycerol phosphate phosphatase (n-C14:1), EC 3.1.3.27
   Water + Phosphatidylglycerophosphate (ditetradec-7-enoyl, n-C14:1) → Phosphatidylglycerol (ditetradec-7-enoyl, n-C14:1) + hydrogenphosphate  (cytoplasm)
   Genes: C7A17_RS14525

43. Phosphatidylserine syntase (n-C14:1), EC 2.7.8.8
   CDP-1,2-ditetradec-7-enoylglycerol + L-serine → CMP + proton + phosphatidylserine (ditetradec-7-enoyl, n-C14:1)  (cytoplasm)
   Genes: C7A17_RS05130

44. Phosphatidylserine decarboxylase (n-C14:1), EC 4.1.1.65
   proton + phosphatidylserine (ditetradec-7-enoyl, n-C14:1) → Carbon dioxide + phosphatidylethanolamine (ditetradec-7-enoyl, n-C14:1)  (cytoplasm)
   Genes: C7A17_RS06795

45. Lysophospholipase L1 (2-acylglycerophosphotidate, n-C14:1), EC 3.1.1.5
   1-tetradec-7-enoyl-sn-glycerol 3-phosphate + Water → Glycerol 3-phosphate + proton + tetradecenoate (n-C14:1)  (cytoplasm)
   Genes: C7A17_RS12625 or C7A17_RS02465

46. glycerol-3-phosphate acyltransferase (C16:0), EC 2.3.1.15
   Glycerol 3-phosphate + Palmitoyl-ACP (n-C16:0ACP) → 1-hexadecanoyl-sn-glycerol 3-phosphate + acyl carrier protein  (cytoplasm)
   Genes: C7A17_RS01935 or (C7A17_RS01440 and C7A17_RS13840)

47. palmitoyl-1-acylglycerol-3-phosphate O-acyltransferase, EC 2.3.1.51
   1-hexadecanoyl-sn-glycerol 3-phosphate + Palmitoyl-CoA (n-C16:0CoA) → Coenzyme A + 1,2-dihexadecanoyl-sn-glycerol 3-phosphate  (cytoplasm)
   Genes: C7A17_RS24605 or C7A17_RS17290 or C7A17_RS10275 or C7A17_RS10300 or C7A17_RS13095

48. CDP-diacylglycerol synthetase (n-C16:0), EC 2.7.7.41
   CTP + proton + 1,2-dihexadecanoyl-sn-glycerol 3-phosphate → CDP-1,2-dihexadecanoylglycerol + Diphosphate  (cytoplasm)
   Genes: C7A17_RS10305 or C7A17_RS19430

49. Phosphatidylglycerol synthase (n-C16:0), EC 2.7.8.5
   CDP-1,2-dihexadecanoylglycerol + Glycerol 3-phosphate → CMP + proton + Phosphatidylglycerophosphate (dihexadecanoyl, n-C16:0)  (cytoplasm)
   Genes: C7A17_RS23215 or C7A17_RS10280

50. phosphatidylglycerol phosphate phosphatase (n-C16:0), EC 3.1.3.27
   Water + Phosphatidylglycerophosphate (dihexadecanoyl, n-C16:0) → Phosphatidylglycerol (dihexadecanoyl, n-C16:0) + hydrogenphosphate  (cytoplasm)
   Genes: C7A17_RS14525

51. Phosphatidylserine syntase (n-C16:0), EC 2.7.8.8
   CDP-1,2-dihexadecanoylglycerol + L-serine → CMP + proton + phosphatidylserine (dihexadecanoyl, n-C16:0)  (cytoplasm)
   Genes: C7A17_RS05130

52. Phosphatidylserine decarboxylase (n-C16:0), EC 4.1.1.65
   proton + phosphatidylserine (dihexadecanoyl, n-C16:0) → Carbon dioxide + phosphatidylethanolamine (dihexadecanoyl, n-C16:0)  (cytoplasm)
   Genes: C7A17_RS06795

53. 1-hexadecanoyl-sn-glycerol 3-phosphate O-acyltransferase (n-C16:0), EC 2.3.1.51
   1-hexadecanoyl-sn-glycerol 3-phosphate + Palmitoyl-ACP (n-C16:0ACP) → acyl carrier protein + 1,2-dihexadecanoyl-sn-glycerol 3-phosphate  (cytoplasm)
   Genes: C7A17_RS24605 or C7A17_RS10275 or C7A17_RS17290 or C7A17_RS13095 or C7A17_RS10300

54. Lysophospholipase L1 (2-acylglycerophosphotidate, n-C16:0), EC 3.1.1.5
   1-hexadecanoyl-sn-glycerol 3-phosphate + Water → Glycerol 3-phosphate + proton + Hexadecanoate (n-C16:0)  (cytoplasm)
   Genes: C7A17_RS02465 or C7A17_RS12625

55. glycerol-3-phosphate acyltransferase (C16:1), EC 2.3.1.15
   Glycerol 3-phosphate + cis-hexadec-9-enoyl-[acyl-carrier protein] (n-C16:1) → 1-hexadec-9-enoyl-sn-glycerol 3-phosphate + acyl carrier protein  (cytoplasm)
   Genes: C7A17_RS01935 or (C7A17_RS13840 and C7A17_RS01440)

56. 1-hexadec-7-enoyl-sn-glycerol 3-phosphate O-acyltransferase (n-C16:1), EC 2.3.1.51
   1-hexadec-9-enoyl-sn-glycerol 3-phosphate + cis-hexadec-9-enoyl-[acyl-carrier protein] (n-C16:1) → acyl carrier protein + 1,2-dihexadec-9-enoyl-sn-glycerol 3-phosphate  (cytoplasm)
   Genes: C7A17_RS24605 or C7A17_RS17290 or C7A17_RS10275 or C7A17_RS10300 or C7A17_RS13095

57. CDP-diacylglycerol synthetase (n-C16:1), EC 2.7.7.41
   CTP + proton + 1,2-dihexadec-9-enoyl-sn-glycerol 3-phosphate → CDP-1,2-dihexadec-9-enoylglycerol + Diphosphate  (cytoplasm)
   Genes: C7A17_RS19430 or C7A17_RS10305

58. Phosphatidylglycerol synthase (n-C16:1), EC 2.7.8.5
   CDP-1,2-dihexadec-9-enoylglycerol + Glycerol 3-phosphate → CMP + proton + Phosphatidylglycerophosphate (dihexadec-9-enoyl, n-C16:1)  (cytoplasm)
   Genes: C7A17_RS10280 or C7A17_RS23215

59. phosphatidylglycerol phosphate phosphatase (n-C16:1), EC 3.1.3.27
   Water + Phosphatidylglycerophosphate (dihexadec-9-enoyl, n-C16:1) → Phosphatidylglycerol (dihexadec-9-enoyl, n-C16:1) + hydrogenphosphate  (cytoplasm)
   Genes: C7A17_RS14525

60. Phosphatidylserine syntase (n-C16:1), EC 2.7.8.8
   CDP-1,2-dihexadec-9-enoylglycerol + L-serine → CMP + proton + phosphatidylserine (dihexadec-9-enoyl, n-C16:1)  (cytoplasm)
   Genes: C7A17_RS05130

61. Phosphatidylserine decarboxylase (n-C16:1), EC 4.1.1.65
   proton + phosphatidylserine (dihexadec-9-enoyl, n-C16:1) → Carbon dioxide + phosphatidylethanolamine (dihexadec-9enoyl, n-C16:1)  (cytoplasm)
   Genes: C7A17_RS06795

62. Lysophospholipase L1 (2-acylglycerophosphotidate, n-C16:1), EC 3.1.1.5
   1-hexadec-9-enoyl-sn-glycerol 3-phosphate + Water → Glycerol 3-phosphate + proton + Hexadecenoate (n-C16:1)  (cytoplasm)
   Genes: C7A17_RS02465 or C7A17_RS12625

63. glycerol-3-phosphate acyltransferase (C18:0), EC 2.3.1.15
   Glycerol 3-phosphate + Octadecanoyl-ACP (n-C18:0ACP) → 1-octadecanoyl-sn-glycerol 3-phosphate + acyl carrier protein  (cytoplasm)
   Genes: C7A17_RS01935 or (C7A17_RS13840 and C7A17_RS01440)

64. stearoyl-1-acylglycerol-3-phosphate O-acyltransferase, EC 2.3.1.51
   1-octadecanoyl-sn-glycerol 3-phosphate + Stearoyl-CoA (n-C18:0CoA) → Coenzyme A + 1,2-dioctadecanoyl-sn-glycerol 3-phosphate  (cytoplasm)
   Genes: C7A17_RS24605 or C7A17_RS13095 or C7A17_RS10300 or C7A17_RS10275 or C7A17_RS17290

65. CDP-diacylglycerol synthetase (n-C18:0), EC 2.7.7.41
   CTP + proton + 1,2-dioctadecanoyl-sn-glycerol 3-phosphate → CDP-1,2-dioctadecanoylglycerol + Diphosphate  (cytoplasm)
   Genes: C7A17_RS10305 or C7A17_RS19430

66. Phosphatidylglycerol synthase (n-C18:0), EC 2.7.8.5
   CDP-1,2-dioctadecanoylglycerol + Glycerol 3-phosphate → CMP + proton + Phosphatidylglycerophosphate (dioctadecanoyl, n-C18:0)  (cytoplasm)
   Genes: C7A17_RS10280 or C7A17_RS23215

67. phosphatidylglycerol phosphate phosphatase (n-C18:0), EC 3.1.3.27
   Water + Phosphatidylglycerophosphate (dioctadecanoyl, n-C18:0) → Phosphatidylglycerol (dioctadecanoyl, n-C18:0) + hydrogenphosphate  (cytoplasm)
   Genes: C7A17_RS14525

68. Phosphatidylserine syntase (n-C18:0), EC 2.7.8.8
   CDP-1,2-dioctadecanoylglycerol + L-serine → CMP + proton + phosphatidylserine (dioctadecanoyl, n-C18:0)  (cytoplasm)
   Genes: C7A17_RS05130

69. Phosphatidylserine decarboxylase (n-C18:0), EC 4.1.1.65
   proton + phosphatidylserine (dioctadecanoyl, n-C18:0) → Carbon dioxide + phosphatidylethanolamine (dioctadecanoyl, n-C18:0)  (cytoplasm)
   Genes: C7A17_RS06795

70. 1-octadecanoyl-sn-glycerol 3-phosphate O-acyltransferase (n-C18:0), EC 2.3.1.51
   1-octadecanoyl-sn-glycerol 3-phosphate + Octadecanoyl-ACP (n-C18:0ACP) → acyl carrier protein + 1,2-dioctadecanoyl-sn-glycerol 3-phosphate  (cytoplasm)
   Genes: C7A17_RS24605 or C7A17_RS10275 or C7A17_RS17290 or C7A17_RS13095 or C7A17_RS10300

71. Lysophospholipase L1 (2-acylglycerophosphotidate, n-C18:0), EC 3.1.1.5
   1-octadecanoyl-sn-glycerol 3-phosphate + Water → Glycerol 3-phosphate + proton + octadecanoate (n-C18:0)  (cytoplasm)
   Genes: C7A17_RS12625 or C7A17_RS02465

72. glycerol-3-phosphate acyltransferase (C18:1), EC 2.3.1.15
   Glycerol 3-phosphate + cis-octadec-11-enoyl-[acyl-carrier protein] (n-C18:1) → 1-octadec-11-enoyl-sn-glycerol 3-phosphate + acyl carrier protein  (cytoplasm)
   Genes: C7A17_RS01935 or (C7A17_RS13840 and C7A17_RS01440)

73. 1-octadec-7-enoyl-sn-glycerol 3-phosphate O-acyltransferase (n-C18:1), EC 2.3.1.51
   1-octadec-11-enoyl-sn-glycerol 3-phosphate + cis-octadec-11-enoyl-[acyl-carrier protein] (n-C18:1) → acyl carrier protein + 1,2-dioctadec-11-enoyl-sn-glycerol 3-phosphate  (cytoplasm)
   Genes: C7A17_RS10300 or C7A17_RS13095 or C7A17_RS17290 or C7A17_RS10275 or C7A17_RS24605

74. CDP-diacylglycerol synthetase (n-C18:1), EC 2.7.7.41
   CTP + proton + 1,2-dioctadec-11-enoyl-sn-glycerol 3-phosphate → CDP-1,2-dioctadec-11-enoylglycerol + Diphosphate  (cytoplasm)
   Genes: C7A17_RS10305 or C7A17_RS19430

75. Phosphatidylglycerol synthase (n-C18:1), EC 2.7.8.5
   CDP-1,2-dioctadec-11-enoylglycerol + Glycerol 3-phosphate → CMP + proton + Phosphatidylglycerophosphate (dioctadec-11-enoyl, n-C18:1)  (cytoplasm)
   Genes: C7A17_RS23215 or C7A17_RS10280

76. phosphatidylglycerol phosphate phosphatase (n-C18:1), EC 3.1.3.27
   Water + Phosphatidylglycerophosphate (dioctadec-11-enoyl, n-C18:1) → Phosphatidylglycerol (dioctadec-11-enoyl, n-C18:1) + hydrogenphosphate  (cytoplasm)
   Genes: C7A17_RS14525

77. Phosphatidylserine syntase (n-C18:1), EC 2.7.8.8
   CDP-1,2-dioctadec-11-enoylglycerol + L-serine → CMP + proton + phosphatidylserine (dioctadec-11-enoyl, n-C18:1)  (cytoplasm)
   Genes: C7A17_RS05130

78. Phosphatidylserine decarboxylase (n-C18:1), EC 4.1.1.65
   proton + phosphatidylserine (dioctadec-11-enoyl, n-C18:1) → Carbon dioxide + phosphatidylethanolamine (dioctadec-11-enoyl, n-C18:1)  (cytoplasm)
   Genes: C7A17_RS06795

79. Lysophospholipase L1 (2-acylglycerophosphotidate, n-C18:1), EC 3.1.1.5
   1-octadec-11-enoyl-sn-glycerol 3-phosphate + Water → Glycerol 3-phosphate + proton + octadecenoate (n-C18:1)  (cytoplasm)
   Genes: C7A17_RS12625 or C7A17_RS02465

80. anteisopentadecanoyl-glycerol-3-phosphate O-acyltransferase, EC 2.3.1.15
   fa4coa,Anteiso-C15:0 CoA Anteisopentadecanoyl-CoA + Glycerol 3-phosphate + proton → 1-anteisopentadecanoyl-sn-glycerol 3-phosphate (12-methyl-tetradecanoyl, anteiso-C15) + Coenzyme A  (cytoplasm)
   Genes: C7A17_RS01935 or (C7A17_RS01440 and C7A17_RS13840)

81. anteisopentadecanoyl-1-acylglycerol-3-phosphate O-acyltransferase, EC 2.3.1.51
   1-anteisopentadecanoyl-sn-glycerol 3-phosphate (12-methyl-tetradecanoyl, anteiso-C15) + fa4coa,Anteiso-C15:0 CoA Anteisopentadecanoyl-CoA → Coenzyme A + proton + 1,2-dianteisopentadecanoyl-sn-glycerol 3-phosphate (12-methyl-tetradecanoyl, anteiso-C15)  (cytoplasm)
   Genes: C7A17_RS10275 or C7A17_RS17290 or C7A17_RS13095 or C7A17_RS10300 or C7A17_RS24605

82. anteisopentadecanoyl-phosphatidate cytidylyltransferase, EC 2.7.7.41
   CTP + proton + 1,2-dianteisopentadecanoyl-sn-glycerol 3-phosphate (12-methyl-tetradecanoyl, anteiso-C15) → CDP-1,2-dianteisopentadecanoylglycerol (12-methyl-tetradecanoyl, anteiso-C15) + Diphosphate  (cytoplasm)
   Genes: C7A17_RS10305 or C7A17_RS19430

83. anteisopentadecanoyl-CDPdiacylglycerolsn-glycerol-3-phosphate 3-phosphatidyltransferase, EC 2.7.8.5
   CDP-1,2-dianteisopentadecanoylglycerol (12-methyl-tetradecanoyl, anteiso-C15) + Glycerol 3-phosphate → CMP + proton + Phosphatidylglycerophosphate (12-methyl-tetradecanoyl, anteiso-C15)  (cytoplasm)
   Genes: C7A17_RS10280 or C7A17_RS23215

84. anteisopentadecanoyl-Phosphatidylglycerophosphate phosphohydrolase, EC 3.1.3.27
   Water + Phosphatidylglycerophosphate (12-methyl-tetradecanoyl, anteiso-C15) → Phosphatidylglycerol (12-methyl-tetradecanoyl, anteiso-C15) + hydrogenphosphate  (cytoplasm)
   Genes: C7A17_RS14525

85. anteisopentadecanoyl-CDPdiacylglycerol-serine O-phosphatidyltransferase, EC 2.7.8.8
   CDP-1,2-dianteisopentadecanoylglycerol (12-methyl-tetradecanoyl, anteiso-C15) + L-serine → CMP + proton + Phosphatidylserine (12-methyl-tetradecanoyl, anteiso-C15)  (cytoplasm)
   Genes: C7A17_RS05130

86. anteisopentadecanoyl-phosphatidylserine decarboxylase, EC 4.1.1.65
   proton + Phosphatidylserine (12-methyl-tetradecanoyl, anteiso-C15) → Carbon dioxide + Phosphatidylethanolamine (12-methyl-tetradecanoyl, anteiso-C15)  (cytoplasm)
   Genes: C7A17_RS06795

87. anteisoheptadecanoyl-glycerol-3-phosphate O-acyltransferase, EC 2.3.1.15
   fa12coa,Anteiso-C17:0 CoA Anteisoheptadecanoyl-CoA + Glycerol 3-phosphate → 1-anteisoheptadecanoyl-sn-glycerol 3-phosphate (14-methyl-hexadecanoyl, anteiso-C17) + Coenzyme A  (cytoplasm)
   Genes: C7A17_RS01935 or (C7A17_RS01440 and C7A17_RS13840)

88. anteisoheptadecanoyl-1-acylglycerol-3-phosphate O-acyltransferase, EC 2.3.1.51
   1-anteisoheptadecanoyl-sn-glycerol 3-phosphate (14-methyl-hexadecanoyl, anteiso-C17) + fa12coa,Anteiso-C17:0 CoA Anteisoheptadecanoyl-CoA → Coenzyme A + 1,2-dianteisoheptadecanoyl-sn-glycerol 3-phosphate (14-methyl-hexadecanoyl, anteiso-C17)  (cytoplasm)
   Genes: C7A17_RS24605 or C7A17_RS13095 or C7A17_RS10300 or C7A17_RS10275 or C7A17_RS17290

89. anteisoheptadecanoyl-phosphatidate cytidylyltransferase, EC 2.7.7.41
   CTP + proton + 1,2-dianteisoheptadecanoyl-sn-glycerol 3-phosphate (14-methyl-hexadecanoyl, anteiso-C17) → CDP-1,2-dianteisoheptadecanoylglycerol (14-methyl-hexadecanoyl, anteiso-C17) + Diphosphate  (cytoplasm)
   Genes: C7A17_RS10305 or C7A17_RS19430

90. anteisoheptadecanoyl-CDPdiacylglycerolsn-glycerol-3-phosphate 3-phosphatidyltransferase, EC 2.7.8.5
   CDP-1,2-dianteisoheptadecanoylglycerol (14-methyl-hexadecanoyl, anteiso-C17) + Glycerol 3-phosphate → CMP + proton + Phosphatidylglycerophosphate (14-methyl-hexadecanoyl, anteiso-C17)  (cytoplasm)
   Genes: C7A17_RS10280 or C7A17_RS23215

91. anteisoheptadecanoyl-Phosphatidylglycerophosphate phosphohydrolase, EC 3.1.3.27
   Water + Phosphatidylglycerophosphate (14-methyl-hexadecanoyl, anteiso-C17) → Phosphatidylglycerol (14-methyl-hexadecanoyl, anteiso-C17) + hydrogenphosphate  (cytoplasm)
   Genes: C7A17_RS14525

92. anteisoheptadecanoyl-CDPdiacylglycerol-serine O-phosphatidyltransferase, EC 2.7.8.8
   CDP-1,2-dianteisoheptadecanoylglycerol (14-methyl-hexadecanoyl, anteiso-C17) + L-serine → CMP + proton + Phosphatidylserine (14-methyl-hexadecanoyl, anteiso-C17)  (cytoplasm)
   Genes: C7A17_RS05130

Subsystem: Glycerophospholipid metabolism